A KEGG organism pathway
Organism: Billgrantia tianxiuensis (Prokaryotes > Bacteria > other Gammaproteobacteria > Billgrantia)
Genes are placed on KEGG's reference pathway by orthology. The organism may not use every step.
Only part of this genome's gene assignments is listed here.

Reaction sequence 1:
(1) L-Serine <=> O-Acetyl-L-serine. L-Serine + Acetyl-CoA <=> O-Acetyl-L-serine + CoA (R00586, EC 2.3.1.30). Catalysed by serine O-acetyltransferase: cysE (EKK97_19820).
(2) O-Acetyl-L-serine + Hydrogen sulfide => L-Cysteine. O-Acetyl-L-serine + Hydrogen sulfide <=> L-Cysteine + Acetate (R00897, EC 2.5.1.47). Catalysed by cysteine synthase: cysK (EKK97_09880).

Reaction sequence 2 (genes listed for only part of it):
(1) L-Aspartate => 4-Phospho-L-aspartate. ATP + L-Aspartate <=> ADP + 4-Phospho-L-aspartate (R00480, EC 2.7.2.4). Catalysed by aspartate kinase: EKK97_03325, EKK97_22225.
(2) 4-Phospho-L-aspartate => L-Aspartate 4-semialdehyde. L-Aspartate 4-semialdehyde + Orthophosphate + NADP+ <=> 4-Phospho-L-aspartate + NADPH + H+ (R02291, EC 1.2.1.11). Catalysed by aspartate-semialdehyde dehydrogenase: asd (EKK97_14305).
(3) L-Aspartate 4-semialdehyde <=> L-Homoserine. L-Homoserine + NAD+ <=> L-Aspartate 4-semialdehyde + NADH + H+ (R01773, EC 1.1.1.3). Catalysed by homoserine dehydrogenase: EKK97_02765, EKK97_19735. Alternatively: L-Homoserine + NADP+ <=> L-Aspartate 4-semialdehyde + NADPH + H+ (R01775, EC 1.1.1.3). Catalysed by homoserine dehydrogenase: EKK97_02765, EKK97_19735.
(4) L-Homoserine <=> O-Succinyl-L-homoserine. Succinyl-CoA + L-Homoserine <=> CoA + O-Succinyl-L-homoserine (R01777, EC 2.3.1.46). Catalysed by homoserine O-acetyltransferase/O-succinyltransferase: EKK97_20795, EKK97_21945.
(5) O-Succinyl-L-homoserine => L-Cystathionine. Reaction R03260.
(6) From the product of step 3: L-Homoserine => O-Phospho-L-homoserine. Reaction R01771.
(7) O-Phospho-L-homoserine => L-Cystathionine. Reaction R13363.
(8) L-Cystathionine => L-Homocysteine. Reaction R01286.
(9) L-Homocysteine => L-Methionine. 5-Methyltetrahydrofolate + L-Homocysteine <=> Tetrahydrofolate + L-Methionine (R00946, EC 2.1.1.13). Catalysed by 5-methyltetrahydrofolate--homocysteine methyltransferase: bmt (EKK97_01190). Alternatively: 5-Methyltetrahydropteroyltri-L-glutamate + L-Homocysteine <=> Tetrahydropteroyltri-L-glutamate + L-Methionine (R04405, EC 2.1.1.14). Catalysed by 5-methyltetrahydropteroyltriglutamate--homocysteine methyltransferase: EKK97_20215.

Reaction sequence 3 (genes listed for only part of it):
(1) L-Methionine => S-Adenosyl-L-methionine. Orthophosphate + Diphosphate + S-Adenosyl-L-methionine <=> ATP + L-Methionine + H2O (R00177, EC 2.5.1.6). Catalysed by S-adenosylmethionine synthetase: EKK97_02385.
(2) S-Adenosyl-L-methionine => S-Adenosyl-L-homocysteine. Reaction R10404.
(3) S-Adenosyl-L-homocysteine => S-Ribosyl-L-homocysteine. S-Adenosyl-L-homocysteine + H2O <=> S-Ribosyl-L-homocysteine + Adenine (R00194, EC 3.2.2.9). Catalysed by adenosylhomocysteine nucleosidase: mtnN (EKK97_11375).
(4) S-Ribosyl-L-homocysteine => L-Homocysteine. S-Ribosyl-L-homocysteine <=> (S)-4,5-Dihydroxypentane-2,3-dione + L-Homocysteine (R01291, EC 4.4.1.21). Catalysed by S-ribosylhomocysteine lyase: EKK97_03915.
(5) L-Homocysteine => L-Cystathionine. Reaction R10305.
(6) L-Cystathionine <=> L-Cysteine. Reaction R01001.

Further reactions:
- 5'-Methylthioadenosine => 5-Methylthio-D-ribose. 5'-Methylthioadenosine + H2O <=> Adenine + 5-Methylthio-D-ribose (R01401, EC 3.2.2.9). Catalysed by adenosylhomocysteine nucleosidase: mtnN.
- 5'-Methylthioadenosine => S-Methyl-5-thio-D-ribose 1-phosphate. 5'-Methylthioadenosine + Orthophosphate <=> Adenine + S-Methyl-5-thio-D-ribose 1-phosphate (R01402, EC 2.4.2.28). Catalysed by purine-nucleoside/S-methyl-5'-thioadenosine phosphorylase / adenosine deaminase: pgeF (EKK97_20730).
- S-Adenosyl-L-homocysteine => L-Homocysteine. S-Adenosyl-L-homocysteine + H2O <=> Adenosine + L-Homocysteine (R00192, EC 3.13.2.1). Catalysed by adenosylhomocysteinase: EKK97_02390.
- L-Homoserine => O-Acetyl-L-homoserine. Acetyl-CoA + L-Homoserine <=> CoA + O-Acetyl-L-homoserine (R01776, EC 2.3.1.31). Catalysed by homoserine O-acetyltransferase/O-succinyltransferase: EKK97_20795, EKK97_21945.
- 2-Oxobutanoate <=> (S)-2-Aminobutanoate. (S)-2-Aminobutanoate + 2-Oxoglutarate <=> 2-Oxobutanoate + L-Glutamate (R10991, EC 2.6.1.42). Catalysed by branched-chain amino acid aminotransferase: EKK97_10125, EKK97_20125.
- (S)-2-Aminobutanoate => gamma-L-Glutamyl-L-2-aminobutyrate. ATP + L-Glutamate + (S)-2-Aminobutanoate <=> ADP + Orthophosphate + gamma-L-Glutamyl-L-2-aminobutyrate (R10993, EC 6.3.2.2). Catalysed by glutamate---cysteine ligase: EKK97_17095.
- 3-Sulfino-L-alanine => 3-Sulfinylpyruvate. 3-Sulfino-L-alanine + 2-Oxoglutarate <=> 3-Sulfinylpyruvate + L-Glutamate (R02619, EC 2.6.1.1). Catalysed by aspartate aminotransferase: EKK97_14185.
- Mercaptopyruvate => Pyruvate. Mercaptopyruvate + Thioredoxin <=> Hydrogen sulfide + Pyruvate + Thioredoxin disulfide (R03105, EC 2.8.1.2). Catalysed by thiosulfate/3-mercaptopyruvate sulfurtransferase: EKK97_08730, EKK97_16510, EKK97_17720.
- L-Cysteine <=> Mercaptopyruvate. L-Cysteine + 2-Oxoglutarate <=> Mercaptopyruvate + Glutamate (R00896, EC 2.6.1.1). Catalysed by aspartate aminotransferase: EKK97_14185.
- L-Cysteate <=> 3-Sulfopyruvate. L-Cysteate + 2-Oxoglutarate <=> 3-Sulfopyruvate + L-Glutamate (R02433, EC 2.6.1.1). Catalysed by aspartate aminotransferase: EKK97_14185.
- L-Cysteine <=> D-Cysteine (R00903, EC 5.1.1.10). Catalysed by amino-acid racemase: EKK97_04350.
- L-Serine => Dehydroalanine. L-Serine <=> Dehydroalanine + H2O (R00590, EC 4.3.1.17). Catalysed by L-serine dehydratase: EKK97_05770.
- O-Phospho-L-serine <=> 3-Phosphonooxypyruvate. O-Phospho-L-serine + 2-Oxoglutarate <=> 3-Phosphonooxypyruvate + L-Glutamate (R04173, EC 2.6.1.52). Catalysed by phosphoserine aminotransferase: serC (EKK97_04785).
- 3-Phosphonooxypyruvate <=> 3-Phospho-D-glycerate. 3-Phospho-D-glycerate + NAD+ <=> 3-Phosphonooxypyruvate + NADH + H+ (R01513, EC 1.1.1.95). Catalysed by D-3-phosphoglycerate dehydrogenase / 2-oxoglutarate reductase: EKK97_00610, EKK97_19060.
- O-Phospho-L-serine => L-Cysteine. O-Phospho-L-serine + Hydrogen sulfide <=> L-Cysteine + Orthophosphate (R07274, EC 2.5.1.47). Catalysed by cysteine synthase: cysK.
- L-Methionine S-oxide => L-Methionine. L-Methionine + Thioredoxin disulfide + H2O <=> L-Methionine S-oxide + Thioredoxin (R02025, EC 1.8.4.14). Catalysed by L-methionine (R)-S-oxide reductase: EKK97_10500.
- (2R)-3-Sulfolactate <=> 3-Sulfopyruvate. (2R)-3-Sulfolactate + NAD+ <=> 3-Sulfopyruvate + NADH + H+ (R07136, EC 1.1.1.37). Catalysed by malate dehydrogenase: EKK97_16985.

This pathway is Cysteine and methionine metabolism - Billgrantia tianxiuensis.
KEGG pathway htx00270
Class: Metabolism > Amino acid metabolism

Cysteine and methionine are sulfur-containing amino acids. Cysteine is synthesized from serine through different pathways in different organism groups. In bacteria and plants, cysteine is converted from serine (via acetylserine) by transfer of hydrogen sulfide. In animals, methionine-derived homocysteine is used as sulfur source and its condensation product with serine (cystathionine) is converted to cysteine. Cysteine is metabolized to pyruvate in multiple routes. Methionine is an essential amino acid, which animals cannot synthesize. In bacteria and plants, methionine is synthesized from aspartate. S-Adenosylmethionine (SAM), synthesized from methionine and ATP, is a methyl group donor in many important transfer reactions including DNA methylation for regulation of gene expression. SAM may also be used to regenerate methionine in the methionine salvage pathway.

Modules complete in this genome:
- Cysteine biosynthesis, serine => cysteine (M00021)
